AGORA2 Bacteroides xylanisolvens ERR2221366: Fatty acid oxidation
Organism: Bacteroides xylanisolvens ERR2221366
3 reactions and 8 genes.

1. Acetyl Coenzyme A Carboxylase (ACCOAC), EC 6.4.1.2
   Acetyl-CoA + ATP + Bicarbonate => ADP + H+ + Malonyl-CoA + phosphate  (cytosol)
   Genes: ERR2221366.contigs.RAST.CDS.2251 or ERR2221366.contigs.RAST.CDS.1763

2. Malonyl Coenzyme A-Acp Transacylase (MCOATA), EC 2.3.1.85
   acyl carrier protein + Malonyl-CoA <=> CoA + Malonyl-[acyl-carrier protein]  (cytosol)
   Genes: ERR2221366.contigs.RAST.CDS.3224

3. Acetyl Coenzyme A Acp Transacylase (ACOATA), EC 2.3.1.38
   acyl carrier protein + Acetyl-CoA <=> Acetyl-ACP + CoA  (cytosol)
   Genes: (ERR2221366.contigs.RAST.CDS.1133 or ERR2221366.contigs.RAST.CDS.3849 or ERR2221366.contigs.RAST.CDS.1131) and (ERR2221366.contigs.RAST.CDS.2317 or ERR2221366.contigs.RAST.CDS.817)

Genes: ERR2221366.contigs.RAST.CDS.2251, ERR2221366.contigs.RAST.CDS.1763, ERR2221366.contigs.RAST.CDS.1133, ERR2221366.contigs.RAST.CDS.3849, ERR2221366.contigs.RAST.CDS.1131, ERR2221366.contigs.RAST.CDS.2317, ERR2221366.contigs.RAST.CDS.817, ERR2221366.contigs.RAST.CDS.3224